Oxidative phosphorylation in Gavia stellata

Class: Energy metabolism. Proteins placed by automatic annotation (unreviewed entries).

Member: cytochrome-c oxidase (EC 7.1.1.9). Genes: COI (A4UVA1), COX1 (Q50HL2)
  4 Fe(II)-[cytochrome c] + O2 + 8 H(+)(in) = 4 Fe(III)-[cytochrome c] + 2 H2O + 4 H(+)(out) [RHEA:11436]
Other members. Genes: N328_04967 (A0A093EYU2), N328_10830 (A0A093F362), N328_03109 (A0A093F3Y6), N328_04057 (A0A093HWG1)
